Organism: candidate division MSBL1 archaeon SCGC-AAA259J03. Proteins placed by automatic annotation (unreviewed entries).

Other members. Genes: AKJ39_01900 (A0A656YWK2)

Pathway: protein glycosylation (protein modification) in candidate division MSBL1 archaeon SCGC-AAA259J03.
